Organism: Ostreococcus lucimarinus
Source: MapMan bin assignment (Mercator4 X4, Ensembl Plants 39)

Genes assigned to this bin (1):
- OSTLU_8114 (predicted protein)

MapMan bin: Photosynthesis > photophosphorylation > cytochrome b6/f complex > assembly > HCF164 thioredoxin-like factor
Identifier: 1.1.2.9.5
Parent bin: Photosynthesis > photophosphorylation > cytochrome b6/f complex > assembly
